A KEGG organism pathway
Organism: Prionailurus bengalensis (leopard cat) (Eukaryotes > Animals > Mammals > Carnivora)
Derived from the reference map by orthology, which does not show that the pathway is active here.

Interactions and regulation (reference wiring, genes placed by orthology)
  Key: -> activation, -| inhibition, => induced expression, =| repressed expression, --- binding, -+- dissociation, ..> indirect effect, -/- lost interaction, ... state change.
  Dopamine -> DRD2; DRD1; DRD5; DRD3/DRD4
  DRD2 -| TH (indirect effect)
  DRD5 -> 122474691 [GNAQ]; GNAL/122467218 [GNAS]/122467219 [GNAS]
  GNAL/122467218 [GNAS]/122467219 [GNAS] -> ADCY5
  ADCY5 -> 3',5'-Cyclic AMP
  3',5'-Cyclic AMP -> PRKACB/PRKACA
  PRKACB/PRKACA -> CREB1 group (CREB1, ATF2, ATF4, CREB3, CREB3L4, CREB3L1, CREB3L3, CREB3L2, CREB5, ATF6B); PPP1R1B; CACNA1C/CACNA1D; GRIN2A/GRIN2B; GRIA1 group (GRIA1, GRIA2, GRIA3, GRIA4) (phosphorylation)
  PRKACB/PRKACA -> MAPK12 group (MAPK12, MAPK11, MAPK14, MAPK13, MAPK10, MAPK9, MAPK8) (indirect effect)
  PRKACB/PRKACA -| 122481407 [SCN1A] (phosphorylation)
  MAPK12 group -> FOS
  PPP1R1B -| PPP1CC/PPP1CA/PPP1CB
  PPP1CC/PPP1CA/PPP1CB -| CACNA1C/CACNA1D; GRIN2A/GRIN2B; GRIA1 group (dephosphorylation)
  122474691 [GNAQ] -> PLCB2 group (PLCB2, PLCB3, PLCB1, PLCB4)
  PLCB2 group -> D-myo-Inositol 1,4,5-trisphosphate; Diacylglycerol
  D-myo-Inositol 1,4,5-trisphosphate -> ITPR1/ITPR2/ITPR3
  Diacylglycerol -> PRKCA/PRKCB/PRKCG
  PRKCA/PRKCB/PRKCG -> FOS
  DRD1 -> 122474691 [GNAQ]; GNAL/122467218 [GNAS]/122467219 [GNAS]
  DRD1 --- CALY
  DRD2 -> SLC6A3
  DRD2 -> GNAI3 group (GNAI3, GNAI2, GNAI1, GNAO1, GNB1, GNB2, GNB3, GNB4, GNB5, GNG2, GNG3, GNG5, GNG7, GNG8, GNG10, GNG11, GNG12, GNG14, GNG13, GNGT1, GNGT2, 122482482 [GNG3]); the complex of ARRB1/ARRB2 + PPP2CB group (PPP2CB, PPP2CA, PPP2R1B, PPP2R1A, PPP2R2A, PPP2R2C, PPP2R2B, PPP2R2D, PPP2R3C, PPP2R3B, PPP2R3A, PPP2R5E, PPP2R5C, PPP2R5A, PPP2R5B, PPP2R5D, 122470396 [PPP2C])
  GNAI3 group -> KCNJ3 group (KCNJ3, KCNJ6, KCNJ9, KCNJ5); PLCB2 group
  GNAI3 group -| CACNA1A/CACNA1B; 122481407 [SCN1A]; ADCY5
  DRD3/DRD4 -> GNAI3 group
  Calcium cation -> CALML4 group (CALML4, CALM1, CALML6, CALM3, CALM2, 122472197 [CALM], 122472667 [CALM]); PRKCA/PRKCB/PRKCG; CREB1 group
  CALML4 group -> PPP3CC/PPP3CA/PPP3CB; CAMK2D group (CAMK2D, CAMK2B, CAMK2A, CAMK2G)
  PPP3CC/PPP3CA/PPP3CB -| PPP1R1B; CACNA1C/CACNA1D (dephosphorylation)
  PPP2CB group -| AKT1/AKT3/AKT2 (dephosphorylation)
  AKT1/AKT3/AKT2 -| GSK3A/GSK3B (phosphorylation)
  GSK3A/GSK3B -| GRIN2A/GRIN2B; the complex of KIF5B/KIF5A/KIF5C + GRIA1 group (indirect effect)
  GSK3A/GSK3B -> the complex of CLOCK + BMAL1 (indirect effect)

Genes
  MAOA (122477722): amine oxidase [flavin-containing] A isoform X1 [K00274; EC 1.4.3.4]
  MAOB (122477838): amine oxidase [flavin-containing] B [K00274; EC 1.4.3.4]
  TH (122484125): tyrosine 3-monooxygenase [K00501; EC 1.14.16.2]
  COMT (122471023): catechol O-methyltransferase isoform X1 [K00545; EC 2.1.1.6]
  122483390: transmembrane O-methyltransferase [K00545; EC 2.1.1.6]
  DDC (122487669): aromatic-L-amino-acid decarboxylase [K01593; EC 4.1.1.28, 4.1.1.105]
  CALML4 (122467625): LOW QUALITY PROTEIN: calmodulin-like protein 4 [K02183]
  CALM1 (122469437): calmodulin-1 [K02183]
  122472197: calmodulin-like protein 3 [K02183]
  122472667: calmodulin-like [K02183]
  CALML6 (122479809): calmodulin-like protein 6 [K02183]
  CALM3 (122494943): calmodulin-3 isoform X1 [K02183]
  CALM2 (122496816): calmodulin-2 [K02183]
  CLOCK (122478860): circadian locomoter output cycles protein kaput isoform X1 [K02223; EC 2.3.1.48]
  BMAL1 (122483578): aryl hydrocarbon receptor nuclear translocator-like protein 1 isoform X1 [K02296]
  PRKCA (122485801): protein kinase C alpha type isoform X1 [K02677; EC 2.7.11.13]
  GSK3B (122491479): glycogen synthase kinase-3 beta isoform X1 [K03083; EC 2.7.11.26]
  PPP2R1B (122482942): serine/threonine-protein phosphatase 2A 65 kDa regulatory subunit A beta isoform isoform X1 [K03456]
  PPP2R1A (122494778): serine/threonine-protein phosphatase 2A 65 kDa regulatory subunit A alpha isoform [K03456]
  DRD1 (122492092): dopamine receptor D1 [K04144]
  DRD2 (122482972): dopamine receptor D2 [K04145]
  DRD3 (122491463): dopamine receptor D3 [K04146]
  DRD4 (122484168): dopamine receptor D4 [K04147]
  CACNA1A (122486958): voltage-dependent P/Q-type calcium channel subunit alpha-1A isoform X1 [K04344]
  PRKACB (122480698): cAMP-dependent protein kinase catalytic subunit beta isoform X1 [K04345; EC 2.7.11.11]
  PRKACA (122486980): cAMP-dependent protein kinase catalytic subunit alpha isoform X1 [K04345; EC 2.7.11.11]
  GNG12 (122480621): guanine nucleotide-binding protein G(I)/G(S)/G(O) subunit gamma-12 [K04347]
  GNG14 (122486926): putative guanine nucleotide-binding protein G(I)/G(S)/G(O) subunit gamma-14 [K04347]
  PPP3CC (122472418): serine/threonine-protein phosphatase 2B catalytic subunit gamma isoform isoform X1 [K04348; EC 3.1.3.16]
  PPP3CA (122478050): serine/threonine-protein phosphatase 2B catalytic subunit alpha isoform isoform X1 [K04348; EC 3.1.3.16]
  PPP3CB (122493457): serine/threonine-protein phosphatase 2B catalytic subunit beta isoform isoform X1 [K04348; EC 3.1.3.16]
  PPP2R2A (122472031): serine/threonine-protein phosphatase 2A 55 kDa regulatory subunit B alpha isoform isoform X1 [K04354]
  PPP2R2C (122479068): protein phosphatase 2, regulatory subunit B, gamma isoform X1 [K04354]
  PPP2R2B (122488685): serine/threonine-protein phosphatase 2A 55 kDa regulatory subunit B beta isoform isoform X1 [K04354]
  PPP2R2D (122493393): serine/threonine-protein phosphatase 2A 55 kDa regulatory subunit B delta isoform [K04354]
  ATF4 (122472782): cyclic AMP-dependent transcription factor ATF-4 [K04374]
  FOS (122469346): proto-oncogene c-Fos [K04379]
  122470396: LOW QUALITY PROTEIN: serine/threonine-protein phosphatase 2A catalytic subunit alpha isoform-like [K04382; EC 3.1.3.16]
  PPP2CB (122471830): serine/threonine-protein phosphatase 2A catalytic subunit beta isoform [K04382; EC 3.1.3.16]
  PPP2CA (122487407): serine/threonine-protein phosphatase 2A catalytic subunit alpha isoform [K04382; EC 3.1.3.16]
  ARRB1 (122483332): beta-arrestin-1 isoform X1 [K04439]
  ARRB2 (122484836): beta-arrestin-2 isoform X1 [K04439]
  MAPK10 (122478691): mitogen-activated protein kinase 10 isoform X1 [K04440; EC 2.7.11.24]
  MAPK9 (122485896): mitogen-activated protein kinase 9 isoform X1 [K04440; EC 2.7.11.24]
  MAPK8 (122492960): mitogen-activated protein kinase 8 isoform X1 [K04440; EC 2.7.11.24]
  MAPK12 (122472987): mitogen-activated protein kinase 12 [K04441; EC 2.7.11.24]
  MAPK11 (122472989): mitogen-activated protein kinase 11 isoform X1 [K04441; EC 2.7.11.24]
  MAPK14 (122490348): mitogen-activated protein kinase 14 isoform X1 [K04441; EC 2.7.11.24]
  MAPK13 (122490350): mitogen-activated protein kinase 13 isoform X1 [K04441; EC 2.7.11.24]
  ATF2 (122481480): cyclic AMP-dependent transcription factor ATF-2 isoform X1 [K04450]
  AKT1 (122469592): RAC-alpha serine/threonine-protein kinase isoform X1 [K04456; EC 2.7.11.1]
  AKT3 (122476061): RAC-gamma serine/threonine-protein kinase isoform X1 [K04456; EC 2.7.11.1]
  AKT2 (122494042): RAC-beta serine/threonine-protein kinase isoform X1 [K04456; EC 2.7.11.1]
  CAMK2D (122476883): calcium/calmodulin-dependent protein kinase type II subunit delta isoform X1 [K04515; EC 2.7.11.17]
  CAMK2B (122487629): calcium/calmodulin-dependent protein kinase type II subunit beta isoform X1 [K04515; EC 2.7.11.17]
  CAMK2A (122493437): calcium/calmodulin-dependent protein kinase type II subunit alpha isoform X1 [K04515; EC 2.7.11.17]
  CAMK2G (122493468): calcium/calmodulin-dependent protein kinase type II subunit gamma isoform X1 [K04515; EC 2.7.11.17]
  GNAO1 (122494226): guanine nucleotide-binding protein G(o) subunit alpha isoform X1 [K04534]
  GNB1 (122479805): guanine nucleotide-binding protein G(I)/G(S)/G(T) subunit beta-1 [K04536]
  GNB2 (122471298): guanine nucleotide-binding protein G(I)/G(S)/G(T) subunit beta-2 isoform X1 [K04537]
  GNB4 (122491707): guanine nucleotide-binding protein subunit beta-4 [K04538]
  GNB5 (122468635): guanine nucleotide-binding protein subunit beta-5 isoform X1 [K04539]
  122482482: guanine nucleotide-binding protein G(I)/G(S)/G(O) subunit gamma-3-like [K04540]
  GNG3 (122483904): guanine nucleotide-binding protein G(I)/G(S)/G(O) subunit gamma-3 [K04540]
  GNG5 (122480706): guanine nucleotide-binding protein G(I)/G(S)/G(O) subunit gamma-5 [K04542]
  GNG7 (122486655): guanine nucleotide-binding protein G(I)/G(S)/G(O) subunit gamma-7 [K04543]
  GNG8 (122494951): guanine nucleotide-binding protein G(I)/G(S)/G(O) subunit gamma-8 [K04544]
  GNG10 (122475050): guanine nucleotide-binding protein G(I)/G(S)/G(O) subunit gamma-10 [K04545]
  GNG11 (122487888): guanine nucleotide-binding protein G(I)/G(S)/G(O) subunit gamma-11 [K04546]
  GNG13 (122471900): guanine nucleotide-binding protein G(I)/G(S)/G(O) subunit gamma-13 [K04547]
  GNGT1 (122487887): guanine nucleotide-binding protein G(T) subunit gamma-T1 [K04548]
  GNGT2 (122485401): guanine nucleotide-binding protein G(I)/G(S)/G(O) subunit gamma-T2 [K04549]
  GNAI3 (122480896): guanine nucleotide-binding protein G(i) subunit alpha-3 [K04630]
  GNAI2 (122487249): guanine nucleotide-binding protein G(i) subunit alpha-2 [K04630]
  GNAI1 (122487816): guanine nucleotide-binding protein G(i) subunit alpha-1 [K04630]
  122467218: guanine nucleotide-binding protein G(s) subunit alpha isoform X1 [K04632]
  122467219: neuroendocrine secretory protein 55 [K04632]
  GNAL (122470544): guanine nucleotide-binding protein G(olf) subunit alpha isoform X1 [K04633]
  122474691: guanine nucleotide-binding protein G(q) subunit alpha isoform X1 [K04634]
  122481407: voltage-gated sodium channel type I alpha [K04833]
  CACNA1B (122475057): voltage-dependent N-type calcium channel subunit alpha-1B isoform X1 [K04849]
  CACNA1C (122473119): voltage-dependent L-type calcium channel subunit alpha-1C isoform X1 [K04850]
  CACNA1D (122487331): voltage-dependent L-type calcium channel subunit alpha-1D isoform X1 [K04851]
  ITPR1 (122487457): inositol 1,4,5-trisphosphate receptor type 1 isoform X1 [K04958]
  ITPR2 (122472170): inositol 1,4,5-triphosphate receptor type 2 [K04959]
  ITPR3 (122489417): inositol 1,4,5-trisphosphate receptor type 3 isoform X1 [K04960]
  KCNJ3 (122481347): potassium inwardly-rectifying channel subfamily J member 3 [K04997]
  KCNJ5 (122483144): potassium inwardly-rectifying channel subfamily J member 5 [K04999]
  KCNJ6 (122491171): potassium inwardly-rectifying channel subfamily J member 6 [K05000]
  KCNJ9 (122476533): potassium inwardly-rectifying channel subfamily J member 9 [K05002]
  SLC6A3 (122480191): solute carrier family 6 (neurotransmitter transporter, dopamine) member 3 [K05036]
  GRIA1 (122493327): glutamate receptor 1 [K05197]
  GRIA2 (122475059): glutamate receptor 2 [K05198]
  GRIA3 (122477589): glutamate receptor 3 isoform X1 [K05199]
  GRIA4 (122482902): glutamate receptor 4 [K05200]
  GRIN2A (122471679): glutamate receptor ionotropic, NMDA 2A [K05209]
  GRIN2B (122473259): glutamate receptor ionotropic, NMDA 2B [K05210]
  DRD5 (122479043): dopamine receptor D5 [K05840]
  PLCB2 (122468783): 1-phosphatidylinositol 4,5-bisphosphate phosphodiesterase beta-2 isoform X1 [K05858; EC 3.1.4.11]
  PLCB3 (122483945): 1-phosphatidylinositol 4,5-bisphosphate phosphodiesterase beta-3 isoform X1 [K05858; EC 3.1.4.11]
  PLCB1 (122496559): 1-phosphatidylinositol 4,5-bisphosphate phosphodiesterase beta-1 isoform X1 [K05858; EC 3.1.4.11]
  PLCB4 (122496563): 1-phosphatidylinositol 4,5-bisphosphate phosphodiesterase beta-4 isoform X1 [K05858; EC 3.1.4.11]
  CREB1 (122481695): cyclic AMP-responsive element-binding protein 1 isoform X1 [K05870]
  PPP1CC (122470216): serine/threonine-protein phosphatase PP1-gamma catalytic subunit [K06269; EC 3.1.3.16]
  PPP1CA (122484053): serine/threonine-protein phosphatase PP1-alpha catalytic subunit [K06269; EC 3.1.3.16]
  PPP1CB (122497307): serine/threonine-protein phosphatase PP1-beta catalytic subunit [K06269; EC 3.1.3.16]
  GNB3 (122472382): guanine nucleotide-binding protein G(I)/G(S)/G(T) subunit beta-3 isoform X1 [K07825]
  GNG2 (122469086): guanine nucleotide-binding protein G(I)/G(S)/G(O) subunit gamma-2 [K07826]
  ADCY5 (122491521): adenylate cyclase type 5 [K08045; EC 4.6.1.1]
  SLC18A1 (122472678): MFS transporter, DHA1 family, solute carrier family 18 (vesicular amine transporter), member A1/2 [K08155]
  SLC18A2 (122493295): MFS transporter, DHA1 family, solute carrier family 18 (vesicular amine transporter), member A1/2 [K08155]
  GSK3A (122493979): glycogen synthase kinase-3 alpha [K08822; EC 2.7.11.26]
  CREB5 (122488047): cyclic AMP-responsive element-binding protein 5 isoform X1 [K09047]
  CREB3 (122474966): cyclic AMP-responsive element-binding protein 3 [K09048]
  CREB3L4 (122476151): cyclic AMP-responsive element-binding protein 3-like protein 4 isoform X1 [K09048]
  CREB3L1 (122483751): cyclic AMP-responsive element-binding protein 3-like protein 1 [K09048]
  CREB3L3 (122486712): cyclic AMP-responsive element-binding protein 3-like protein 3 isoform X1 [K09048]
  CREB3L2 (122488369): cyclic AMP-responsive element-binding protein 3-like protein 2 isoform X1 [K09048]
  ATF6B (122478274): cyclic AMP-dependent transcription factor ATF-6 beta isoform X1 [K09049]
  KIF5B (122473225): kinesin-1 heavy chain [K10396; EC 5.6.1.3]
  KIF5A (122473819): kinesin heavy chain isoform X1 [K10396; EC 5.6.1.3]
  KIF5C (122481319): kinesin heavy chain [K10396; EC 5.6.1.3]
  PPP2R3C (122469001): serine/threonine-protein phosphatase 2A regulatory subunit B'' subunit gamma isoform X1 [K11583]
  PPP2R3B (122477430): serine/threonine-protein phosphatase 2A regulatory subunit B'' subunit beta isoform X1 [K11583]
  PPP2R3A (122491961): serine/threonine-protein phosphatase 2A regulatory subunit B'' subunit alpha isoform X1 [K11583]
  PPP2R5E (122469195): serine/threonine-protein phosphatase 2A 56 kDa regulatory subunit epsilon isoform isoform X1 [K11584]
  PPP2R5C (122469554): LOW QUALITY PROTEIN: serine/threonine-protein phosphatase 2A 56 kDa regulatory subunit gamma isoform [K11584]
  PPP2R5A (122476102): serine/threonine-protein phosphatase 2A 56 kDa regulatory subunit alpha isoform [K11584]
  PPP2R5B (122483982): serine/threonine-protein phosphatase 2A 56 kDa regulatory subunit beta isoform isoform X1 [K11584]
  PPP2R5D (122489533): serine/threonine-protein phosphatase 2A 56 kDa regulatory subunit delta isoform [K11584]
  CALY (122493416): neuron-specific vesicular protein calcyon [K15493]
  PPP1R1B (122485478): protein phosphatase 1 regulatory subunit 1B isoform X1 [K15494]
  PRKCB (122471545): protein kinase C beta type isoform X1 [K19662; EC 2.7.11.13]
  PRKCG (122494748): protein kinase C gamma type [K19663; EC 2.7.11.13]

This pathway is Dopaminergic synapse - Prionailurus bengalensis (leopard cat).
KEGG pathway pbg04728
Class: Organismal Systems > Nervous system

Dopamine (DA) is an important and prototypical slow neurotransmitter in the mammalian brain, where it controls a variety of functions including locomotor activity, motivation and reward, learning and memory, and endocrine regulation. Once released from presynaptic axonal terminals, DA interacts with at least five receptor subtypes in the central nervous system (CNS), which have been divided into two groups: the D1-like receptors (D1Rs), comprising D1 and D5 receptors, both positively coupled to adenylyl cyclase and cAMP production, and the D2-like receptors (D2Rs), comprising D2, D3, and D4 receptors, whose activation results in inhibition of adenylyl cyclase and suppression of cAMP production. In addition, D1Rs and D2Rs modulate intracellular Ca2+ levels and a number of Ca2+ -dependent intracellular signaling processes. Through diverse cAMP- and Ca2+-dependent and - independent mechanisms, DA influences neuronal activity, synaptic plasticity, and behavior. Presynaptically localized D2Rs regulate synthesis and release of DA as the main autoreceptor of the dopaminergic system.
